Pyridoxal 5'-phosphate salvage in Erythrobacter aureus

Class: Cofactor metabolism. Proteins placed by automatic annotation (unreviewed entries).

Sub-pathway: pyridoxal 5'-phosphate from pyridoxine 5'-phosphate
Step 1 of 1: pyridoxal 5'-phosphate synthase (EC 1.4.3.5). Genes: pdxH (DVR09_02985, A0A345YBX9), pdxH (DVR09_08070, A0A345YEE8)
  pyridoxine 5'-phosphate + O2 = pyridoxal 5'-phosphate + H2O2 [RHEA:15149]
  pyridoxamine 5'-phosphate + O2 + H2O = pyridoxal 5'-phosphate + H2O2 + NH4(+) [RHEA:15817]
